A KEGG organism pathway
Organism: Ornithobacterium rhinotracheale DSM 15997 (Prokaryotes > Bacteria > Bacteroidota > Ornithobacterium)
The steps and any description are KEGG's general ones. This genome's genes are matched to them by orthology.

## Genes
  Ornrh_0690: ribosomal protein S1 [K02945]
  Ornrh_1493: ribosomal protein S2 [K02967]
  Ornrh_0468: SSU ribosomal protein S3P [K02982]
  Ornrh_0449: ribosomal protein S4, bacterial/organelle type [K02986]
  Ornrh_0457: ribosomal protein S5, bacterial/organelle type [K02988]
  Ornrh_2172: ribosomal protein S6 [K02990]
  Ornrh_0477: ribosomal protein S7, bacterial/organelle [K02992]
  Ornrh_0460: ribosomal protein S8 [K02994]
  Ornrh_1492: ribosomal protein S9 [K02996]
  Ornrh_0475: SSU ribosomal protein S10P [K02946]
  Ornrh_0450: SSU ribosomal protein S11P [K02948]
  Ornrh_0478: SSU ribosomal protein S12P [K02950]
  Ornrh_0451: 30S ribosomal protein S13 [K02952]
  Ornrh_0461: ribosomal protein S14 [K02954]
  Ornrh_0334: ribosomal protein S15 [K02956]
  Ornrh_1236: ribosomal protein S16 [K02959]
  Ornrh_0465: SSU ribosomal protein S17P [K02961]
  Ornrh_2173: ribosomal protein S18 [K02963]
  Ornrh_0470: SSU ribosomal protein S19P [K02965]
  Ornrh_1840: ribosomal protein S20 [K02968]
  Ornrh_1537: ribosomal protein S21 [K02970]
  Ornrh_1549: ribosomal protein L1 [K02863]
  Ornrh_0471: LSU ribosomal protein L2P [K02886]
  Ornrh_0474: 50S ribosomal protein L3, bacterial [K02906]
  Ornrh_0473: LSU ribosomal protein L4P [K02926]
  Ornrh_0462: ribosomal protein L5 [K02931]
  Ornrh_0459: ribosomal protein L6, bacterial type [K02933]
  Ornrh_1551: LSU ribosomal protein L12P [K02935]
  Ornrh_2174: ribosomal protein L9 [K02939]
  Ornrh_1550: ribosomal protein L10 [K02864]
  Ornrh_1548: LSU ribosomal protein L11P [K02867]
  Ornrh_1491: LSU ribosomal protein L13P [K02871]
  Ornrh_0464: LSU ribosomal protein L14P [K02874]
  Ornrh_0455: LSU ribosomal protein L15P [K02876]
  Ornrh_0467: LSU ribosomal protein L16P [K02878]
  Ornrh_0447: ribosomal protein L17 [K02879]
  Ornrh_0458: ribosomal protein L18, bacterial type [K02881]
  Ornrh_0544: ribosomal protein L19 [K02884]
  Ornrh_1775: LSU ribosomal protein L20P [K02887]
  Ornrh_1934: ribosomal protein L21 [K02888]
  Ornrh_0469: LSU ribosomal protein L22P [K02890]
  Ornrh_0472: ribosomal protein L23 [K02892]
  Ornrh_0463: LSU ribosomal protein L24P [K02895]
  Ornrh_1346: ribosomal protein L25, Ctc-form [K02897]
  Ornrh_1935: ribosomal protein L27 [K02899]
  Ornrh_1326: ribosomal protein L28 [K02902]
  Ornrh_0466: ribosomal protein L29 [K02904]
  Ornrh_0456: LSU ribosomal protein L30P [K02907]
  Ornrh_1413: ribosomal protein L31 [K02909]
  Ornrh_1369: ribosomal protein L32 [K02911]
  Ornrh_1327: ribosomal protein L33 [K02913]
  Ornrh_1923: ribosomal protein L34, bacterial type [K02914]
  Ornrh_1774: ribosomal protein L35 [K02916]
  Ornrh_0452: LSU ribosomal protein L36P [K02919]
  Ornrh_0346: 16S ribosomal RNA [K01977]
  Ornrh_1501: 16S ribosomal RNA [K01977]
  Ornrh_1308: 16S ribosomal RNA [K01977]
  Ornrh_0343: 23S ribosomal RNA [K01980]
  Ornrh_1504: 23S ribosomal RNA [K01980]
  Ornrh_1311: 23S ribosomal RNA [K01980]
  Ornrh_0342: 5S ribosomal RNA [K01985]
  Ornrh_1505: 5S ribosomal RNA [K01985]
  Ornrh_1312: 5S ribosomal RNA [K01985]

Name of this pathway: Ribosome - Ornithobacterium rhinotracheale DSM 15997
KEGG pathway orh03010
Class: Genetic Information Processing > Translation
